EMBL GEMs Alcanivorax hongdengensis A 11 3: Other Amino Acid Metabolism
Organism: Alcanivorax hongdengensis A 11 3
3 reactions and 6 genes.
The model file names no subsystems; reactions are grouped by the subsystem or pathway that their identifiers have in BiGG, VMH, KEGG or MetaCyc, so a group may be only a fragment of its pathway.

1. Amidase (AMID4), EC 3.5.1.4
   H2O + Acetamide => Acetate + Ammonium  (cytosol)
   Genes: WP_008927360.1 or WP_008927799.1

2. Choline dehydrogenase (CHOLD), EC 1.1.1.1
   Choline + NAD+ => Betaine aldehyde + H+ + NADH  (cytosol)
   Genes: WP_008927596.1 or WP_008928299.1 or WP_008930232.1

3. G glutamyltransferase (GTMLT), EC 2.3.2.2
   L-Alanine + Reduced glutathione => Cys-Gly + 5 L Glutamyl L alanine  (cytosol)
   Genes: WP_008930159.1